Cofactor and Prosthetic Group Biosynthesis in Loktanella fryxellensis DSM 16213
Subsystem of EMBL GEMs Loktanella fryxellensis DSM 16213, a genome-scale metabolic model of Loktanella fryxellensis DSM 16213. It holds 116 reactions and 105 genes.
The model file names no subsystems; reactions are grouped by the subsystem or pathway that their identifiers have in BiGG, VMH, KEGG or MetaCyc, so a group may be only a fragment of its pathway.

1. 4-aminobenzoate synthase, EC 4.1.3.38
   4-amino-4-deoxychorismate -> 4-Aminobenzoate + H+ + Pyruvate  (cytosol)
   Genes: WP_089897624.1

2. Dihydropteroate synthase, EC 2.5.1.15
   4-Aminobenzoate + 6-hydroxymethyl-dihydropterin pyrophosphate -> Dihydropteroate + Diphosphate  (cytosol)
   Genes: WP_089903953.1

3. Dihydrofolate synthase, EC 6.3.2.17
   ATP + Dihydropteroate + L-Glutamate -> ADP + 7,8-Dihydrofolate + H+ + Phosphate  (cytosol)
   Genes: WP_089903280.1 or WP_089903953.1

4. Dihydrofolate reductase, EC 1.5.1.3
   7,8-Dihydrofolate + H+ + NADPH <-> NADP+ + 5,6,7,8-Tetrahydrofolate  (cytosol)

5. 1-deoxy-D-xylulose 5-phosphate synthase, EC 2.2.1.7
   Glyceraldehyde 3-phosphate + H+ + Pyruvate -> CO2 + 1-deoxy-D-xylulose 5-phosphate  (cytosol)
   Genes: WP_089898664.1

6. 1-deoxy-D-xylulose reductoisomerase, EC 1.1.1.267
   1-deoxy-D-xylulose 5-phosphate + H+ + NADPH -> 2-C-methyl-D-erythritol 4-phosphate + NADP+  (cytosol)
   Genes: WP_089905128.1

7. 2-C-methyl-D-erythritol 4-phosphate cytidylyltransferase, EC 2.7.7.60
   2-C-methyl-D-erythritol 4-phosphate + CTP + H+ -> 4-(cytidine 5'-diphospho)-2-C-methyl-D-erythritol + Diphosphate  (cytosol)

8. 4-(cytidine 5'-diphospho)-2-C-methyl-D-erythritol kinase, EC 2.7.1.148
   4-(cytidine 5'-diphospho)-2-C-methyl-D-erythritol + ATP -> 2-phospho-4-(cytidine 5'-diphospho)-2-C-methyl-D-erythritol + ADP + H+  (cytosol)
   Genes: WP_089903321.1

9. 2-C-methyl-D-erythritol 2,4-cyclodiphosphate synthase, EC 4.6.1.12
   2-phospho-4-(cytidine 5'-diphospho)-2-C-methyl-D-erythritol -> 2-C-methyl-D-erythritol 2,4-cyclodiphosphate + CMP  (cytosol)
   Genes: WP_089905016.1

10. 2C-methyl-D-erythritol 2,4 cyclodiphosphate dehydratase
   2-C-methyl-D-erythritol 2,4-cyclodiphosphate + NADH -> 1-hydroxy-2-methyl-2-(E)-butenyl 4-diphosphate + H2O + NAD+  (cytosol)
   Genes: WP_089897884.1 or WP_089898378.1

11. 1-hydroxy-2-methyl-2-(E)-butenyl 4-diphosphate reductase (dmpp), EC 1.17.1.2
   H+ + 1-hydroxy-2-methyl-2-(E)-butenyl 4-diphosphate + NADH -> Dimethylallyl diphosphate + H2O + NAD+  (cytosol)
   Genes: WP_089898912.1 or WP_089905248.1

12. Dimethylallyltranstransferase, EC 2.5.1.1
   Dimethylallyl diphosphate + Isopentenyl diphosphate -> Geranyl diphosphate + Diphosphate  (cytosol)
   Genes: WP_089898641.1 or WP_089901700.1 or WP_089903324.1

13. Geranyltranstransferase, EC 2.5.1.10
   Geranyl diphosphate + Isopentenyl diphosphate -> Farnesyl diphosphate + Diphosphate  (cytosol)
   Genes: WP_089898641.1 or WP_089900918.1 or WP_089901700.1 or WP_089903324.1

14. Heme O synthase, EC 2.5.1.-
   Farnesyl diphosphate + H2O + Protoheme -> Heme O + Diphosphate  (cytosol)
   Genes: WP_089903523.1

15. Octaprenyl pyrophosphate synthase, EC 2.5.1.90
   Farnesyl diphosphate + 5 Isopentenyl diphosphate -> All-trans-Octaprenyl diphosphate + 5 Diphosphate  (cytosol)
   Genes: WP_089903324.1

16. 1,4-dihydroxy-2-naphthoate octaprenyltransferase
   1,4-Dihydroxy-2-naphthoate + All-trans-Octaprenyl diphosphate -> 2-Demethylmenaquinone 8 + CO2 + H+ + Diphosphate  (cytosol)

17. S-adenosylmethione:2-demethylmenaquinone methyltransferase
   2-Demethylmenaquinone 8 + S-Adenosyl-L-methionine -> S-Adenosyl-L-homocysteine + H+ + Menaquinone 8  (cytosol)
   Genes: WP_089898529.1 or WP_089902766.1

18. Hydroxybenzoate octaprenyltransferase, EC 2.5.1.39
   4-Hydroxybenzoate + All-trans-Octaprenyl diphosphate -> 3-Octaprenyl-4-hydroxybenzoate + Diphosphate  (cytosol)
   Genes: WP_089899055.1

19. Octaprenyl-hydroxybenzoate decarboxylase, EC 4.1.1.98
   3-Octaprenyl-4-hydroxybenzoate + H+ -> 2-Octaprenylphenol + CO2  (cytosol)

20. 2-Octaprenylphenol hydroxylase
   2-Octaprenylphenol + 0.5 O2 -> 2-Octaprenyl-6-hydroxyphenol  (cytosol)
   Genes: WP_089898527.1

21. Undecaprenyl diphosphate synthase, EC 2.5.1, 2.5.1.31, 2.5.1.
   Farnesyl diphosphate + 8 Isopentenyl diphosphate -> 8 Diphosphate + Undecaprenyl diphosphate  (cytosol)
   Genes: WP_089905130.1

22. Isopentenyl-diphosphate D-isomerase, EC 5.3.3.2
   Isopentenyl diphosphate <-> Dimethylallyl diphosphate  (cytosol)
   Genes: WP_089898468.1

23. 1-hydroxy-2-methyl-2-(E)-butenyl 4-diphosphate reductase (ipdp), EC 1.17.1.2
   H+ + 1-hydroxy-2-methyl-2-(E)-butenyl 4-diphosphate + NADH -> H2O + Isopentenyl diphosphate + NAD+  (cytosol)
   Genes: WP_089898912.1 or WP_089905248.1

24. Pyridoxine 5'-phosphate synthase
   1-deoxy-D-xylulose 5-phosphate + NAD+ + O-Phospho-4-hydroxy-L-threonine -> CO2 + H+ + 2 H2O + NADH + Pyridoxine 5'-phosphate + Phosphate  (cytosol)
   Genes: WP_089902853.1 and WP_089905196.1

25. Pyridoxine 5'-phosphate oxidase, EC 1.4.3.5
   O2 + Pyridoxine 5'-phosphate -> Hydrogen peroxide + Pyridoxal 5'-phosphate  (cytosol)
   Genes: WP_089897763.1 or WP_089905482.1

26. D-alanine transaminase
   D-Alanine + Pyridoxal 5'-phosphate -> Pyridoxamine 5'-phosphate + Pyruvate  (cytosol)
   Genes: WP_089897929.1

27. Pyridoxamine 5'-phosphate oxidase, EC 1.4.3.5
   H2O + O2 + Pyridoxamine 5'-phosphate -> Hydrogen peroxide + Ammonium + Pyridoxal 5'-phosphate  (cytosol)
   Genes: WP_089897763.1 or WP_089905482.1

28. Alanine transaminase
   L-Alanine + Pyridoxal 5'-phosphate -> Pyridoxamine 5'-phosphate + Pyruvate  (cytosol)
   Genes: WP_089897929.1

29. S-adenosylmethione:2-demthylmenaquinole methyltransferase (menaquinone 8), EC 2.1.1.163
   2-Demethylmenaquinol 8 + S-Adenosyl-L-methionine -> S-Adenosyl-L-homocysteine + H+ + Menaquinol 8  (cytosol)
   Genes: WP_089898529.1

30. Biotin synthase, EC 2.8.1.6
   Dethiobiotin + 2 Sulfur <-> Biotin + Hydrogen sulfide  (cytosol)

31. Cyclic pyranopterin monophosphate synthase, EC 4.1.99.18
   GTP + H2O -> Cyclic pyranopterin monophosphate + Diphosphate  (cytosol)
   Genes: WP_089897789.1 and WP_089900027.1

32. Molybdopterin synthase
   Cyclic pyranopterin monophosphate + Cu2+ + 2 MoaD Protein with thiocarboxylate -> 5 H+ + 2 MoaD Protein with carboxylate + Molybdopterin  (cytosol)
   Genes: WP_089903343.1 and WP_089903346.1

33. Molybdopterin synthase sulfurylase
   ATP + H+ + MoaD Protein with carboxylate -> MoaD Protein with bound AMP + Diphosphate  (cytosol)

34. MoaD sulfuration (nadh, assumed)
   IscS with bound sulfur + MoaD Protein with bound AMP + NADH -> AMP + IscS sulfur acceptor protein + MoaD Protein with thiocarboxylate + NAD+  (cytosol)

35. ISC Cysteine desulfuration
   L-Cysteine + IscS sulfur acceptor protein -> L-Alanine + IscS with bound sulfur  (cytosol)
   Genes: WP_089902916.1

36. Molybdopterin adenylyltransferase, EC 2.7.7.75
   ATP + H+ + Molybdopterin -> Adenylated molybdopterin + Diphosphate  (cytosol)
   Genes: WP_089899531.1

37. Bis-molybdenum cofactor synthase
   Molybdenum cofactor + Adenylated molybdopterin -> AMP + Bis-molybdenum cofactor + Cu2+  (cytosol)
   Genes: WP_089897791.1 or WP_089899623.1 or WP_089899770.1

38. Bis-molybdopterin guanine dinucleotide synthase (single GDP)
   Bis-molybdenum cofactor + GTP + H+ -> Bis-molybdopterin mono-guanine dinucleotide + Diphosphate  (cytosol)
   Genes: WP_089899630.1 or WP_089899633.1 or WP_089899636.1 or (WP_089899630.1 and WP_089899633.1)

39. Bis-molybdopterin guanine dinucleotide synthase
   Bis-molybdopterin mono-guanine dinucleotide + GTP + H+ -> Bis-molybdopterin guanine dinucleotide + Diphosphate  (cytosol)
   Genes: WP_089899630.1 or WP_089899633.1 or WP_089899636.1 or (WP_089899630.1 and WP_089899633.1)

40. Molybdenum cofactor synthase
   2 H+ + Molybdate + Adenylated molybdopterin -> AMP + Cu2+ + H2O + Molybdenum cofactor  (cytosol)
   Genes: WP_089897791.1 or WP_089899623.1 or WP_089899770.1

41. 3,4-Dihydroxy-2-butanone-4-phosphate synthase, EC 4.1.99.12
   D-Ribulose 5-phosphate -> 3,4-dihydroxy-2-butanone 4-phosphate + Formate + H+  (cytosol)
   Genes: WP_089898018.1 or WP_089902251.1

42. Riboflavin synthase, EC 2.5.1.78
   4-(1-D-Ribitylamino)-5-aminouracil + 3,4-dihydroxy-2-butanone 4-phosphate -> 6,7-Dimethyl-8-(1-D-ribityl)lumazine + 2 H2O + Phosphate  (cytosol)

43. Riboflavin synthase, EC 2.5.1.9
   2 6,7-Dimethyl-8-(1-D-ribityl)lumazine -> 4-(1-D-Ribitylamino)-5-aminouracil + Riboflavin  (cytosol)
   Genes: WP_089898016.1 or WP_089898021.1

44. Riboflavin kinase, EC 2.7.1.26
   ATP + Riboflavin -> ADP + FMN + H+  (cytosol)
   Genes: WP_089901441.1 or WP_089903295.1

45. FMN adenylyltransferase, EC 2.7.7.2
   ATP + FMN + H+ -> FAD + Diphosphate  (cytosol)
   Genes: WP_089901441.1

46. FMN reductase, EC 1.5.1.42
   FMN + H+ + NADH -> Reduced FMN + NAD+  (cytosol)
   Genes: WP_089897799.1

47. 1,4-dihydroxy-2-napthoyl-CoA synthase
   H+ + O-Succinylbenzoyl-CoA -> 1,4-dihydroxy-2-napthoyl-CoA + H2O  (cytosol)

48. 1,4-dihydroxy-2-napthoyl-CoA thioesterase
   1,4-dihydroxy-2-napthoyl-CoA + H2O -> CoA + 1,4-Dihydroxy-2-naphthoate + H+  (cytosol)
   Genes: WP_089903612.1

49. Erythrose 4-phosphate dehydrogenase, EC 1.2.1.72
   D-Erythrose 4-phosphate + H2O + NAD+ <-> 4-Phospho-D-erythronate + 2 H+ + NADH  (cytosol)
   Genes: WP_089897837.1

50. Erythronate 4-phosphate (4per) dehydrogenase, EC 1.1.1.290
   4-Phospho-D-erythronate + NAD+ <-> H+ + NADH + 2-Oxo-3-hydroxy-4-phosphobutanoate  (cytosol)
   Genes: WP_089905489.1

51. O-Phospho-4-hydroxy-L-threonine:2-oxoglutarate aminotransferase, EC 2.6.1.52
   L-Glutamate + 2-Oxo-3-hydroxy-4-phosphobutanoate <-> 2-Oxoglutarate + O-Phospho-4-hydroxy-L-threonine  (cytosol)

52. 4-Hydroxy-L-threonine synthase, EC 4.2.3.1
   H2O + O-Phospho-4-hydroxy-L-threonine -> 4-Hydroxy-L-threonine + Phosphate  (cytosol)
   Genes: WP_089903509.1

53. 4-Hydroxy-L-threonine kinase, EC 2.7.1
   4-Hydroxy-L-threonine + ATP -> ADP + H+ + O-Phospho-4-hydroxy-L-threonine  (cytosol)

54. FAD reductase, EC 1.5.1.45
   FAD + H+ + NADH -> FADH2 + NAD+  (cytosol)
   Genes: WP_089905274.1

55. GDP diphosphokinase, EC 2.7.6.5
   ATP + GDP -> AMP + H+ + Guanosine 3',5'-bis(diphosphate)  (cytosol)
   Genes: WP_089905190.1

56. Guanosine-3',5'-bis(diphosphate) 3'-diphosphatase, EC 3.1.7.2
   H2O + Guanosine 3',5'-bis(diphosphate) -> GDP + Diphosphate  (cytosol)
   Genes: WP_089905190.1

57. Gamma-glutamylcysteine synthetase, EC 6.3.2.2
   ATP + L-Cysteine + L-Glutamate -> ADP + Gamma-L-Glutamyl-L-cysteine + H+ + Phosphate  (cytosol)

58. Glutathione synthetase, EC 6.3.2.3
   ATP + Gamma-L-Glutamyl-L-cysteine + Glycine -> ADP + Reduced glutathione + H+ + Phosphate  (cytosol)
   Genes: WP_089901488.1

59. Formaldehyde glutathione ligase (spontaneous), EC 4.4.1.22
   Formaldehyde + Reduced glutathione <-> Hydroxymethylglutathione  (cytosol)
   Genes: none (spontaneous)

60. Formaldehyde dehydrogenase, EC 1.1.1, 1.1.1.284
   Hydroxymethylglutathione + NAD+ <-> S-Formylglutathione + H+ + NADH  (cytosol)
   Genes: WP_089903163.1

61. S-Formylglutathione hydralase, EC 3.1.2.12
   S-Formylglutathione + H2O -> Formate + Reduced glutathione + H+  (cytosol)
   Genes: WP_089903300.1

62. Glutathione oxidoreductase, EC 1.8.1.7
   Oxidized glutathione + H+ + NADPH <-> 2 Reduced glutathione + NADP+  (cytosol)
   Genes: WP_089902478.1

63. GTP cyclohydrolase I, EC 3.5.4.16
   GTP + H2O -> 2-Amino-4-hydroxy-6-(erythro-1,2,3-trihydroxypropyl)dihydropteridine triphosphate + Formate + H+  (cytosol)
   Genes: WP_089903976.1

64. Dihydroneopterin triphosphate pyrophosphatase, EC 3.6.1.67
   2-Amino-4-hydroxy-6-(erythro-1,2,3-trihydroxypropyl)dihydropteridine triphosphate + H2O -> Dihydroneopterin monophosphate + H+ + Diphosphate  (cytosol)
   Genes: WP_089898602.1 or WP_089898630.1 or WP_089901824.1 or WP_089902391.1 or WP_089904549.1

65. Dihydroneopterin monophosphate dephosphorylase, EC 3.6.1.-
   Dihydroneopterin monophosphate + H2O -> Dihydroneopterin + Phosphate  (cytosol)
   Genes: WP_089898602.1 or WP_089902391.1 or WP_089904549.1

66. Dihydroneopterin aldolase reversible, EC 4.1.2.25
   Dihydroneopterin <-> 6-hydroxymethyl dihydropterin + Glycolaldehyde  (cytosol)
   Genes: WP_089903648.1 or WP_089903956.1

67. 6-hydroxymethyl-dihydropterin pyrophosphokinase, EC 2.7.6.3
   6-hydroxymethyl dihydropterin + ATP -> 6-hydroxymethyl-dihydropterin pyrophosphate + AMP + H+  (cytosol)
   Genes: WP_089905187.1

68. GTP cyclohydrolase II (25drapp), EC 3.5.4.25
   GTP + 3 H2O -> 2,5-Diamino-6-(ribosylamino)-4-(3H)-pyrimidinone 5'-phosphate + Formate + 2 H+ + Diphosphate  (cytosol)
   Genes: WP_089898018.1 or WP_089902251.1

69. Diaminohydroxyphosphoribosylaminopryrimidine deaminase (25drapp), EC 3.5.4.26
   2,5-Diamino-6-(ribosylamino)-4-(3H)-pyrimidinone 5'-phosphate + H+ + H2O -> 5-Amino-6-(5'-phosphoribosylamino)uracil + Ammonium  (cytosol)
   Genes: WP_089898028.1

70. 5-amino-6-(5-phosphoribosylamino)uracil reductase, EC 1.1.1.193
   5-Amino-6-(5'-phosphoribosylamino)uracil + H+ + NADPH -> 5-Amino-6-(5'-phosphoribitylamino)uracil + NADP+  (cytosol)
   Genes: WP_089898028.1

71. Pyrimidine phosphatase, EC 3.1.3.-
   5-Amino-6-(5'-phosphoribitylamino)uracil + H2O -> 4-(1-D-Ribitylamino)-5-aminouracil + Phosphate  (cytosol)

72. GTP diphosphokinase, EC 2.7.6.5
   ATP + GTP -> AMP + Guanosine 3'-diphosphate 5'-triphosphate + H+  (cytosol)
   Genes: WP_089905190.1

73. Guanosine 3'-diphosphate 5'-triphosphate 3'-diphosphatase, EC 3.1.7.2
   Guanosine 3'-diphosphate 5'-triphosphate + H2O -> GTP + Diphosphate  (cytosol)
   Genes: WP_089905190.1

74. Hydroxyethylthiazole kinase, EC 2.7.1.50
   4-Methyl-5-(2-hydroxyethyl)-thiazole + ATP -> 4-Methyl-5-(2-phosphoethyl)-thiazole + ADP + H+  (cytosol)
   Genes: WP_089905274.1

75. Thiamine-phosphate diphosphorylase, EC 2.5.1.3
   2-Methyl-4-amino-5-hydroxymethylpyrimidine diphosphate + 4-Methyl-5-(2-phosphoethyl)-thiazole + H+ -> Diphosphate + Thiamin monophosphate  (cytosol)
   Genes: WP_089902819.1 or WP_089905276.1 or WP_089905278.1

76. Thiamine-phosphate kinase, EC 2.7.4.16
   ATP + Thiamin monophosphate -> ADP + Thiamine diphosphate  (cytosol)
   Genes: WP_089904820.1

77. Hydroxymethylpyrimidine kinase (ATP), EC 2.7.1.49
   4-Amino-5-hydroxymethyl-2-methylpyrimidine + ATP -> 4-Amino-2-methyl-5-phosphomethylpyrimidine + ADP + H+  (cytosol)
   Genes: WP_089905278.1

78. Phosphomethylpyrimidine kinase, EC 2.7.4.7
   4-Amino-2-methyl-5-phosphomethylpyrimidine + ATP -> 2-Methyl-4-amino-5-hydroxymethylpyrimidine diphosphate + ADP  (cytosol)
   Genes: WP_089905278.1

79. Lipoyl(octanoyl) transferase
   H+ + Octanoyl-ACP (n-C8:0ACP) -> Acyl carrier protein + Octanoate (protein bound)  (cytosol)
   Genes: WP_089903908.1

80. Lipoate synthase
   [4Fe-4S] iron-sulfur cluster + 2 S-Adenosyl-L-methionine + H+ + NAD+ + Octanoate (protein bound) -> [2Fe-2S] iron-sulfur cluster + 2 5'-Deoxyadenosine + 2 Fe2+ + Lipoate (protein bound) + 2 L-Methionine + NADH  (cytosol)
   Genes: WP_089905101.1

81. Biotin synthase
   [2Fe-2S] iron-sulfur cluster + S-Adenosyl-L-methionine + Dethiobiotin -> [2Fe-1S] desulfurated iron-sulfur cluster + Biotin + 5'-Deoxyadenosine + H+ + L-Methionine  (cytosol)

82. SUF [2Fe-2S] regeneration
   [2Fe-1S] desulfurated iron-sulfur cluster + ATP + H2O + SufBCD scaffold complex + SufSE with bound sulfur -> ADP + 5 H+ + Phosphate + SufBCD with bound [2Fe-2S] cluster + SufSE sulfur acceptor complex  (cytosol)
   Genes: WP_089902919.1 and WP_089902925.1 and WP_089902928.1 and WP_089902936.1 and WP_089902954.1

83. SUF [2Fe-2S] Synthesis II
   ATP + FADH2 + 2 Fe2+ + H2O + SufBCD with bound [2Fe-2S] cluster + 2 SufSE with bound sulfur -> ADP + FAD + 7 H+ + Phosphate + SufBCD with two bound [2Fe-2S] clusters + 2 SufSE sulfur acceptor complex  (cytosol)

84. SUF [4Fe-4S] Reduction
   FADH2 + 2 H+ + SufBCD with two bound [2Fe-2S] clusters -> FAD + SufBCD with bound [4Fe-4S] cluster  (cytosol)
   Genes: WP_089902919.1 and WP_089902925.1 and WP_089902928.1

85. SUF [4Fe-4S] Transfer
   4 H+ + SufBCD with bound [4Fe-4S] cluster -> [4Fe-4S] iron-sulfur cluster + SufBCD scaffold complex  (cytosol)
   Genes: WP_089898006.1 and WP_089902919.1 and WP_089902925.1 and WP_089902928.1

86. SUF Cysteine desulfuration
   L-Cysteine + SufSE sulfur acceptor complex -> L-Alanine + SufSE with bound sulfur  (cytosol)
   Genes: WP_089902936.1 and WP_089902954.1

87. SUF [2Fe-2S] Transfer
   4 H+ + SufBCD with bound [2Fe-2S] cluster -> [2Fe-2S] iron-sulfur cluster + SufBCD scaffold complex  (cytosol)
   Genes: WP_089898006.1 and WP_089902919.1 and WP_089902925.1 and WP_089902928.1

88. 5'-deoxyadenosine nuclosidase
   5'-Deoxyadenosine + H2O -> 5'-deoxyribose + Adenine  (cytosol)

89. Ferrochelatase, EC 4.99.1.1
   Fe2+ + Protoporphyrin -> 2 H+ + Protoheme  (cytosol)
   Genes: WP_089901854.1

90. Sirohydrochlorin ferrochelatase, EC 4.99.1.4
   Fe2+ + Sirohydrochlorin -> 3 H+ + Siroheme  (cytosol)
   Genes: WP_089904051.1

91. 3-methyl-2-oxobutanoate hydroxymethyltransferase, EC 2.1.2.11
   3-Methyl-2-oxobutanoate + H2O + 5,10-Methylenetetrahydrofolate -> 2-Dehydropantoate + 5,6,7,8-Tetrahydrofolate  (cytosol)
   Genes: WP_089901321.1

92. 2-dehydropantoate 2-reductase, EC 1.1.1.169
   2-Dehydropantoate + H+ + NADPH -> NADP+ + (R)-Pantoate  (cytosol)
   Genes: WP_089903947.1

93. Pantothenate synthase, EC 6.3.2.1
   Beta-Alanine + ATP + (R)-Pantoate -> AMP + H+ + (R)-Pantothenate + Diphosphate  (cytosol)
   Genes: WP_089901318.1

94. Pantothenate kinase, EC 2.7.1.33
   ATP + (R)-Pantothenate -> D-4'-Phosphopantothenate + ADP + H+  (cytosol)
   Genes: WP_089899938.1

95. Phosphopantothenate-cysteine ligase, EC 6.3.2.5
   D-4'-Phosphopantothenate + CTP + L-Cysteine -> N-((R)-4-Phosphopantothenoyl)-L-cysteine + CMP + H+ + Diphosphate  (cytosol)
   Genes: WP_089901354.1

96. Phosphopantothenoylcysteine decarboxylase, EC 4.1.1.36
   N-((R)-4-Phosphopantothenoyl)-L-cysteine + H+ -> CO2 + Pantetheine 4'-phosphate  (cytosol)
   Genes: WP_089901354.1

97. Pantetheine-phosphate adenylyltransferase, EC 2.7.7.3
   ATP + H+ + Pantetheine 4'-phosphate -> Dephospho-CoA + Diphosphate  (cytosol)
   Genes: WP_089897841.1

98. Dephospho-CoA kinase, EC 2.7.1.24
   ATP + Dephospho-CoA -> ADP + CoA + H+  (cytosol)
   Genes: WP_089901934.1

99. NAD diphosphatase, EC 3.6.1.9
   H2O + NAD+ -> AMP + 2 H+ + NMN  (cytosol)
   Genes: WP_089898273.1 or WP_089899429.1

100. NAD kinase, EC 2.7.1.23
   ATP + NAD+ -> ADP + H+ + NADP+  (cytosol)
   Genes: WP_089897927.1

101. NAD synthase (nh3), EC 6.3.1.5
   ATP + Deamino-NAD+ + Ammonium -> AMP + H+ + NAD+ + Diphosphate  (cytosol)
   Genes: WP_089899091.1

102. Nicotinamidase, EC 3.5.1.19
   H2O + Nicotinamide -> Nicotinate + Ammonium  (cytosol)
   Genes: WP_089901098.1

103. Nicotinic acid mononucleotide pyrophosphorylase, EC 6.3.4.21
   ATP + H2O + Nicotinate + 5-Phospho-alpha-D-ribose 1-diphosphate -> ADP + Nicotinate D-ribonucleotide + Phosphate + Diphosphate  (cytosol)
   Genes: WP_089904941.1

104. Ribosylnicotinamide kinase, EC 2.7.1.22
   ATP + N Ribosylnicotinamide C11H15N2O5 -> ADP + H+ + NMN  (cytosol)
   Genes: WP_089901135.1

105. Coproporphyrinogen oxidase (O2 required), EC 1.3.3.3
   Coproporphyrinogen III + 2 H+ + O2 -> 2 CO2 + 2 H2O + Protoporphyrinogen IX  (cytosol)
   Genes: WP_089899399.1 or WP_089902071.1

106. Protoporphyrinogen oxidase (aerobic), EC 1.3.3.4
   1.5 O2 + Protoporphyrinogen IX -> 3 H2O + Protoporphyrin  (cytosol)
   Genes: WP_089901925.1 or WP_089902845.1

107. Oxygen Independent coproporphyrinogen-III oxidase, EC 1.3.99.22
   2 S-Adenosyl-L-methionine + Coproporphyrinogen III -> 2 CO2 + 2 5'-Deoxyadenosine + 2 L-Methionine + Protoporphyrinogen IX  (cytosol)
   Genes: WP_089902071.1 or WP_089904570.1

108. Glutamate-1-semialdehyde aminotransferase, EC 5.4.3.8
   L-Glutamate 1-semialdehyde <-> 5-Amino-4-oxopentanoate  (cytosol)

109. Porphobilinogen synthase, EC 4.2.1.24
   2 5-Amino-4-oxopentanoate -> H+ + 2 H2O + Porphobilinogen  (cytosol)
   Genes: WP_089897441.1

110. Hydroxymethylbilane synthase, EC 4.3.1.8
   H2O + 4 Porphobilinogen -> Hydroxymethylbilane + 4 Ammonium  (cytosol)
   Genes: WP_089899387.1

111. Uroporphyrinogen-III synthase, EC 4.2.1.75
   Hydroxymethylbilane -> H2O + Uroporphyrinogen III  (cytosol)
   Genes: WP_089900496.1

112. Uroporphyrinogen methyltransferase, EC 2.1.1.107
   2 S-Adenosyl-L-methionine + Uroporphyrinogen III -> 2 S-Adenosyl-L-homocysteine + Dihydrosirohydrochlorin + H+  (cytosol)
   Genes: WP_089900496.1 or WP_089904051.1

113. Sirohydrochlorin dehydrogenase (NAD), EC 1.3.1.76
   Dihydrosirohydrochlorin + NAD+ -> H+ + NADH + Sirohydrochlorin  (cytosol)
   Genes: WP_089904051.1

114. Uroporphyrinogen decarboxylase (uroporphyrinogen III), EC 4.1.1.37
   4 H+ + Uroporphyrinogen III -> 4 CO2 + Coproporphyrinogen III  (cytosol)
   Genes: WP_089899390.1

115. Glutamyl-tRNA reductase, EC 1.2.1.70
   L-Glutamyl-tRNA(Glu) + H+ + NADPH -> L-Glutamate 1-semialdehyde + NADP+ + TRNA (Glu)  (cytosol)

116. Glutamyl-tRNA synthetase, EC 6.1.1.24
   ATP + L-Glutamate + TRNA (Glu) -> AMP + L-Glutamyl-tRNA(Glu) + Diphosphate  (cytosol)
   Genes: WP_089897795.1 or WP_089899239.1